L-lysine biosynthesis via AAA pathway in Cudoniella acicularis

Class: Amino-acid biosynthesis. Proteins placed by automatic annotation (unreviewed entries).

Sub-pathway: L-alpha-aminoadipate from 2-oxoglutarate
Step 1 of 5: homocitrate synthase (EC 2.3.3.14). Genes: G7Y89_g2366 (A0A8H4RUM7)
  acetyl-CoA + 2-oxoglutarate + H2O = (2R)-homocitrate + CoA + H(+) [RHEA:12929]
Step 3 of 5: homoaconitate hydratase (EC 4.2.1.36). Genes: G7Y89_g8655 (A0A8H4RHS3), G7Y89_g4619 (A0A8H4RP29)
  (2R,3S)-homoisocitrate = cis-homoaconitate + H2O [RHEA:15485]

Sub-pathway: L-lysine from L-alpha-aminoadipate (fungal route)
Step 1 of 3: L-aminoadipate-semialdehyde dehydrogenase (EC 1.2.1.31); L-2-aminoadipate reductase (EC 1.2.1.95). Genes: G7Y89_g7334 (A0A8H4RKB3)
  (S)-2-amino-6-oxohexanoate + NAD(+) + H2O = L-2-aminoadipate + NADH + 2 H(+) [RHEA:12308]
  (S)-2-amino-6-oxohexanoate + NADP(+) + H2O = L-2-aminoadipate + NADPH + 2 H(+) [RHEA:12304]
  (S)-2-amino-6-oxohexanoate + AMP + diphosphate + NADP(+) = L-2-aminoadipate + NADPH + ATP + H(+) [RHEA:46936]
Step 3 of 3: saccharopine dehydrogenase (NAD(+), L-lysine-forming) (EC 1.5.1.7). Genes: G7Y89_g3082 (A0A8H4RS24)
  L-saccharopine + NAD(+) + H2O = L-lysine + 2-oxoglutarate + NADH + H(+) [RHEA:12440]
